One subsystem of EMBL GEMs Desulfatibacillum aliphaticivorans DSM 15576, a genome-scale metabolic model of Desulfatibacillum aliphaticivorans DSM 15576: 4 reactions and 7 genes.
The model file names no subsystems; reactions are grouped by the subsystem or pathway that their identifiers have in BiGG, VMH, KEGG or MetaCyc, so a group may be only a fragment of its pathway.

1. Fatty acid  CoA ligase  hexadecanoate, EC 6.2.1.3
   ATP + Coenzyme A + Hexadecanoate (n-C16:0) -> AMP + Palmitoyl-CoA (n-C16:0CoA) + Diphosphate  (cytosol)
   Genes: WP_028314277.1 or WP_028314467.1 or WP_028315232.1 or WP_028315412.1 or WP_028315527.1 or WP_028315801.1 or WP_084511559.1

2. Fatty acid  CoA ligase  hexadecenoate
   ATP + Coenzyme A + Hexadecenoate (n-C16:1) -> AMP + Hexadecenoyl-CoA (n-C16:1CoA) + Diphosphate  (cytosol)
   Genes: WP_028314277.1 or WP_028315232.1 or WP_028315801.1

3. Fatty acid  CoA ligase  octadecenoate
   ATP + Coenzyme A + Octadecenoate (n-C18:1) -> AMP + Octadecenoyl-CoA (n-C18:1CoA) + Diphosphate  (cytosol)
   Genes: WP_028314277.1 or WP_028315232.1 or WP_028315801.1

4. Fatty-acid--CoA ligase (octanoate), EC 6.2.1.3
   ATP + Coenzyme A + Octanoate (n-C8:0) -> AMP + Octanoyl-CoA (n-C8:0CoA) + Diphosphate  (cytosol)
   Genes: WP_028315412.1

Subsystem: Fatty acid activation